A KEGG organism pathway
Organism: Sphingomonas panacisoli (Prokaryotes > Bacteria > Alphaproteobacteria > Sphingomonas)
Derived from the reference map by orthology, which does not show that the pathway is active here.
Only part of this genome's gene assignments is listed here.

## Reaction sequence 1
1) beta-D-Glucose 6-phosphate => D-Glucono-1,5-lactone 6-phosphate. beta-D-Glucose 6-phosphate + NADP+ <=> D-Glucono-1,5-lactone 6-phosphate + NADPH + H+ (R02736, EC 1.1.1.363, 1.1.1.49). Catalysed by glucose-6-phosphate 1-dehydrogenase: zwf (FPZ24_09010). Alternatively: beta-D-Glucose 6-phosphate + NAD+ <=> D-Glucono-1,5-lactone 6-phosphate + NADH + H+ (R10907, EC 1.1.1.363). Catalysed by glucose-6-phosphate 1-dehydrogenase: zwf.
2) D-Glucono-1,5-lactone 6-phosphate => 6-Phospho-D-gluconate. D-Glucono-1,5-lactone 6-phosphate + H2O <=> 6-Phospho-D-gluconate (R02035, EC 3.1.1.31). Catalysed by 6-phosphogluconolactonase: pgl (FPZ24_09015).
3) 6-Phospho-D-gluconate => D-Ribulose 5-phosphate. 6-Phospho-D-gluconate + NADP+ <=> D-Ribulose 5-phosphate + CO2 + NADPH + H+ (R01528, EC 1.1.1.44). Catalysed by 6-phosphogluconate dehydrogenase: gnd (FPZ24_07245). Alternatively: 6-Phospho-D-gluconate + NAD+ <=> D-Ribulose 5-phosphate + CO2 + NADH + H+ (R10221, EC 1.1.1.343). Catalysed by 6-phosphogluconate dehydrogenase: gnd.
4) D-Ribulose 5-phosphate <=> D-Xylulose 5-phosphate (R01529, EC 5.1.3.1). Catalysed by ribulose-phosphate 3-epimerase: FPZ24_16460.
5) From the product of step 3: D-Ribulose 5-phosphate <=> D-Ribose 5-phosphate. D-Ribose 5-phosphate <=> D-Ribulose 5-phosphate (R01056, EC 5.3.1.6). Catalysed by ribose 5-phosphate isomerase A: rpiA (FPZ24_07230); ribose 5-phosphate isomerase B: rpiB (FPZ24_16565).
6) D-Ribose 5-phosphate + D-Xylulose 5-phosphate <=> Sedoheptulose 7-phosphate + D-Glyceraldehyde 3-phosphate. Sedoheptulose 7-phosphate + D-Glyceraldehyde 3-phosphate <=> D-Ribose 5-phosphate + D-Xylulose 5-phosphate (R01641, EC 2.2.1.1). Catalysed by transketolase: tkt (FPZ24_07235).
7) Sedoheptulose 7-phosphate + D-Glyceraldehyde 3-phosphate <=> D-Erythrose 4-phosphate + D-Fructose 6-phosphate (R08575, EC 2.2.1.2). Catalysed by transaldolase: tal (FPZ24_07240).
8) D-Erythrose 4-phosphate + D-Xylulose 5-phosphate <=> D-Fructose 6-phosphate + D-Glyceraldehyde 3-phosphate. D-Fructose 6-phosphate + D-Glyceraldehyde 3-phosphate <=> D-Erythrose 4-phosphate + D-Xylulose 5-phosphate (R01067, EC 2.2.1.1). Catalysed by transketolase: tkt.
9) D-Fructose 6-phosphate <=> alpha-D-Glucose 6-phosphate. alpha-D-Glucose 6-phosphate <=> D-Fructose 6-phosphate (R13199, EC 5.3.1.9). Catalysed by glucose-6-phosphate isomerase: FPZ24_01070.
10) alpha-D-Glucose 6-phosphate <=> beta-D-Glucose 6-phosphate (R02739, EC 5.3.1.9). Catalysed by glucose-6-phosphate isomerase: FPZ24_01070.

## Reaction sequence 2
1) beta-D-Glucose 6-phosphate => D-Glucono-1,5-lactone 6-phosphate. Reaction R02736 (zwf), as in step 1 of reaction sequence 1.
2) D-Glucono-1,5-lactone 6-phosphate => 6-Phospho-D-gluconate. Reaction R02035 (pgl), as in step 2 of reaction sequence 1.
3) 6-Phospho-D-gluconate => 2-Dehydro-3-deoxy-6-phospho-D-gluconate. 6-Phospho-D-gluconate <=> 2-Dehydro-3-deoxy-6-phospho-D-gluconate + H2O (R02036, EC 4.2.1.12). Catalysed by phosphogluconate dehydratase: FPZ24_09020.
4) 2-Dehydro-3-deoxy-6-phospho-D-gluconate <=> D-Glyceraldehyde 3-phosphate + Pyruvate (R05605, EC 4.1.2.14). Catalysed by 2-dehydro-3-deoxyphosphogluconate aldolase / (4S)-4-hydroxy-2-oxoglutarate aldolase: eda (FPZ24_09030).

## Further reactions
  D-Fructose 1,6-bisphosphate <=> D-Glyceraldehyde 3-phosphate. D-Fructose 1,6-bisphosphate <=> Glycerone phosphate + D-Glyceraldehyde 3-phosphate (R01068, EC 4.1.2.13). Catalysed by fructose-bisphosphate aldolase, class I: FPZ24_06575.
  D-Ribose 5-phosphate <=> 5-Phospho-alpha-D-ribose 1-diphosphate. ATP + D-Ribose 5-phosphate <=> AMP + 5-Phospho-alpha-D-ribose 1-diphosphate (R01049, EC 2.7.6.1). Catalysed by ribose-phosphate pyrophosphokinase: FPZ24_14405.
  2-Dehydro-3-deoxy-D-gluconate => 2-Dehydro-3-deoxy-6-phospho-D-gluconate. ATP + 2-Dehydro-3-deoxy-D-gluconate <=> ADP + 2-Dehydro-3-deoxy-6-phospho-D-gluconate (R01541, EC 2.7.1.45). Catalysed by 2-dehydro-3-deoxygluconokinase: FPZ24_10615.
  D-Fructose 1,6-bisphosphate => D-Fructose 6-phosphate. D-Fructose 1,6-bisphosphate + H2O <=> D-Fructose 6-phosphate + Orthophosphate (R00762, EC 3.1.3.11). Catalysed by fructose-1,6-bisphosphatase II / sedoheptulose-1,7-bisphosphatase: glpX (FPZ24_12530).
  alpha-D-Glucose 6-phosphate <=> beta-D-Fructose 6-phosphate (R02740, EC 5.3.1.9). Catalysed by glucose-6-phosphate isomerase: FPZ24_01070.
  D-Glucono-1,5-lactone => D-Gluconic acid. D-Glucono-1,5-lactone + H2O <=> D-Gluconic acid (R01519, EC 3.1.1.17). Catalysed by gluconolactonase: FPZ24_10265.
  D-Glucose => D-Glucono-1,5-lactone. D-Glucose + Ubiquinone <=> D-Glucono-1,5-lactone + Ubiquinol (R06620, EC 1.1.5.2). Catalysed by quinoprotein glucose dehydrogenase: FPZ24_04740.

This pathway is Pentose phosphate pathway - Sphingomonas panacisoli.
KEGG pathway spai00030
Class: Metabolism > Carbohydrate metabolism

## Modules complete in this genome
  Glucuronate degradation, glucuronate => pyruvate + glyceraldehyde-3P (M00061)
  Pentose phosphate pathway (Pentose phosphate cycle) (M00004)
  PRPP biosynthesis, ribose-5P => PRPP (M00005)
  Pentose phosphate pathway, oxidative phase, glucose-6P => ribulose-5P (M00006)
  Pentose phosphate pathway, non-oxidative phase, fructose-6P => ribose-5P (M00007)
  Entner-Doudoroff pathway, glucose-6P => glyceraldehyde-3P + pyruvate (M00008)
